A KEGG organism pathway
Organism: Streptomyces gobiensis (Prokaryotes > Bacteria > Actinomycetota > Streptomyces)
Projected from a reference pathway through KEGG orthologs, so not all of it need apply to this organism.

Reaction sequence 1:
Step 1: GTP => 2,5-Diamino-6-(5-phospho-D-ribosylamino)pyrimidin-4(3H)-one. GTP + 4 H2O <=> Formate + 2,5-Diamino-6-(5-phospho-D-ribosylamino)pyrimidin-4(3H)-one + 2 Orthophosphate (R00425, EC 3.5.4.25). Catalysed by 3,4-dihydroxy 2-butanone 4-phosphate synthase / GTP cyclohydrolase II: test1122_00450.
Step 2: 2,5-Diamino-6-(5-phospho-D-ribosylamino)pyrimidin-4(3H)-one => 5-Amino-6-(5'-phosphoribosylamino)uracil. 2,5-Diamino-6-(5-phospho-D-ribosylamino)pyrimidin-4(3H)-one + H2O <=> 5-Amino-6-(5'-phosphoribosylamino)uracil + Ammonia (R03459, EC 3.5.4.26). Catalysed by diaminohydroxyphosphoribosylaminopyrimidine deaminase / 5-amino-6-(5-phosphoribosylamino)uracil reductase: ribD (test1122_00465).
Step 3: 5-Amino-6-(5'-phosphoribosylamino)uracil => 5-Amino-6-(5'-phospho-D-ribitylamino)uracil. 5-Amino-6-(5'-phospho-D-ribitylamino)uracil + NADP+ <=> 5-Amino-6-(5'-phosphoribosylamino)uracil + NADPH + H+ (R03458, EC 1.1.1.193). Catalysed by diaminohydroxyphosphoribosylaminopyrimidine deaminase / 5-amino-6-(5-phosphoribosylamino)uracil reductase: ribD.
Step 4: 5-Amino-6-(5'-phospho-D-ribitylamino)uracil => 5-Amino-6-(1-D-ribitylamino)uracil. 5-Amino-6-(5'-phospho-D-ribitylamino)uracil + H2O <=> 5-Amino-6-(1-D-ribitylamino)uracil + Orthophosphate (R07280, EC 3.1.3.104). Catalysed by FMN hydrolase / 5-amino-6-(5-phospho-D-ribitylamino)uracil phosphatase: test1122_04395.
Step 5: New starting compound: D-Ribulose 5-phosphate => L-3,4-Dihydroxybutan-2-one 4-phosphate. D-Ribulose 5-phosphate <=> L-3,4-Dihydroxybutan-2-one 4-phosphate + Formate (R07281, EC 4.1.99.12). Catalysed by 3,4-dihydroxy 2-butanone 4-phosphate synthase / GTP cyclohydrolase II: test1122_00450.
Step 6: 5-Amino-6-(1-D-ribitylamino)uracil + L-3,4-Dihydroxybutan-2-one 4-phosphate => 6,7-Dimethyl-8-(D-ribityl)lumazine. 5-Amino-6-(1-D-ribitylamino)uracil + L-3,4-Dihydroxybutan-2-one 4-phosphate <=> 6,7-Dimethyl-8-(D-ribityl)lumazine + 2 H2O + Orthophosphate (R04457, EC 2.5.1.78). Catalysed by 6,7-dimethyl-8-ribityllumazine synthase: ribH (test1122_00445).
Step 7: 6,7-Dimethyl-8-(D-ribityl)lumazine => Riboflavin. 2 6,7-Dimethyl-8-(D-ribityl)lumazine <=> Riboflavin + 5-Amino-6-(1-D-ribitylamino)uracil (R00066, EC 2.5.1.9). Catalysed by riboflavin synthase: test1122_00460.
Step 8: Riboflavin => FMN. ATP + Riboflavin <=> ADP + FMN (R00549, EC 2.7.1.26). Catalysed by riboflavin kinase / FMN adenylyltransferase: test1122_20720.
Step 9: FMN => FAD. ATP + FMN <=> Diphosphate + FAD (R00161, EC 2.7.7.2). Catalysed by riboflavin kinase / FMN adenylyltransferase: test1122_20720.

Further reactions:
* FMN => Riboflavin. FMN + H2O <=> Riboflavin + Orthophosphate (R00548, EC 3.1.3.102). Catalysed by FMN hydrolase / 5-amino-6-(5-phospho-D-ribitylamino)uracil phosphatase: test1122_04395.
* Dimethylallyl phosphate + Reduced FMN => Prenylated FMNH2. Dimethylallyl phosphate + Reduced FMN <=> Prenylated FMNH2 + Orthophosphate (R11225, EC 2.5.1.129). Catalysed by flavin prenyltransferase: test1122_15320.

Name of this pathway: Riboflavin metabolism - Streptomyces gobiensis
KEGG pathway sgob00740
Class: Metabolism > Metabolism of cofactors and vitamins

Modules complete in this genome:
* Riboflavin biosynthesis, plants and bacteria, GTP => riboflavin/FMN/FAD (M00125)
